Organism: Ceratophyllum demersum
Source: MapMan bin assignment (PLAZA 5.0)

Genes assigned to this bin (2):
- CDE08G1067
- CDE06G0995

MapMan bin: Photosynthesis > calvin cycle > ribulose-1,5-bisphosphat carboxylase/oxygenase (RuBisCo) activity > RuBisCo assembly > CPN60 chaperonin heterodimer > subunit alpha
Identifier: 1.2.1.2.1.1
Parent bin: Photosynthesis > calvin cycle > ribulose-1,5-bisphosphat carboxylase/oxygenase (RuBisCo) activity > RuBisCo assembly > CPN60 chaperonin heterodimer
